One subsystem of Photobacterium_phosphoreum_S49_bc44_testmultiplegenomes (TheMEMOLab/SalmonMicrobialGenomeAtlas_SMGA), a genome-scale metabolic model of Photobacterium phosphoreum: 13 reactions and 11 genes.

reaction | equation | compartment | EC | gene rule | PMID
1-deoxy-D-xylulose 5-phosphate synthase | Glyceraldehyde 3-phosphate + H+ + Pyruvate -> CO2 + 1-deoxy-D-xylulose 5-phosphate | cytosol | 2.2.1.7 | Photobacterium_phosphoreum_S49_bc44__testmultiplegenomes.RAST.CDS.1182 or Photobacterium_phosphoreum_S49_bc44__testmultiplegenomes.RAST.CDS.1184 or Photobacterium_phosphoreum_S49_bc44__testmultiplegenomes.RAST.CDS.1185 or Photobacterium_phosphoreum_S49_bc44__testmultiplegenomes.RAST.CDS.1183 | -
1-deoxy-D-xylulose reductoisomerase, reversible | 1-deoxy-D-xylulose 5-phosphate + H+ + NADPH <-> 2-C-methyl-D-erythritol 4-phosphate + NADP+ | cytosol | - | Photobacterium_phosphoreum_S49_bc44__testmultiplegenomes.RAST.CDS.2592 | -
2-C-methyl-D-erythritol 4-phosphate cytidylyltransferase | 2-C-methyl-D-erythritol 4-phosphate + CTP + H+ -> 4-(cytidine 5-diphospho)-2-C-methyl-D-erythritol + Diphosphate | cytosol | 2.7.7.60 | Photobacterium_phosphoreum_S49_bc44__testmultiplegenomes.RAST.CDS.2476 | -
4-(cytidine 5-diphospho)-2-C-methyl-D-erythritol kinase | 4-(cytidine 5-diphospho)-2-C-methyl-D-erythritol + ATP -> 2-phospho-4-(cytidine 5-diphospho)-2-C-methyl-D-erythritol + ADP + H+ | cytosol | 2.7.1.148 | Photobacterium_phosphoreum_S49_bc44__testmultiplegenomes.RAST.CDS.2681 | -
2-C-methyl-D-erythritol 2,4-cyclodiphosphate synthase | 2-phospho-4-(cytidine 5-diphospho)-2-C-methyl-D-erythritol -> 2-C-methyl-D-erythritol 2,4-cyclodiphosphate + CMP | cytosol | 4.6.1.12 | Photobacterium_phosphoreum_S49_bc44__testmultiplegenomes.RAST.CDS.2477 | -
2C-methyl-D-erythritol 2,4 cyclodiphosphate dehydratase | 2-C-methyl-D-erythritol 2,4-cyclodiphosphate + NADH -> 1-hydroxy-2-methyl-2-(E)-butenyl 4-diphosphate + H2O + NAD+ | cytosol | - | - | -
1-hydroxy-2-methyl-2-(E)-butenyl 4-diphosphate reductase (dmpp) | 1-hydroxy-2-methyl-2-(E)-butenyl 4-diphosphate + H+ + NADH -> Dimethylallyl diphosphate + H2O + NAD+ | cytosol | 1.17.1.2 | Photobacterium_phosphoreum_S49_bc44__testmultiplegenomes.RAST.CDS.1377 | -
isopentenyl-diphosphateNAD(P)+ oxidoreductase | 1-hydroxy-2-methyl-2-(E)-butenyl 4-diphosphate + H+ + NADPH -> H2O + Isopentenyl diphosphate + NADP+ | cytosol | - | Photobacterium_phosphoreum_S49_bc44__testmultiplegenomes.RAST.CDS.1377 | -
geranylgeranyltranstransferase | 2-trans,6-trans,10-trans-geranylgeranyl diphosphate(3-) + Isopentenyl diphosphate -> all-trans-Pentaprenyl diphosphate + Diphosphate | cytosol | 2.5.1.81 | Photobacterium_phosphoreum_S49_bc44__testmultiplegenomes.RAST.CDS.1580 | -
trans-pentaprenyltranstransferase | Isopentenyl diphosphate + all-trans-Pentaprenyl diphosphate -> all-trans-Hexaprenyl diphosphate + Diphosphate | cytosol | 2.5.1.- | Photobacterium_phosphoreum_S49_bc44__testmultiplegenomes.RAST.CDS.1580 | -
trans-hexaprenyltranstransferase | all-trans-Hexaprenyl diphosphate + Isopentenyl diphosphate -> all-trans-Heptaprenyl diphosphate + Diphosphate | cytosol | 2.5.1.- | Photobacterium_phosphoreum_S49_bc44__testmultiplegenomes.RAST.CDS.1580 | -
di-trans,poly-cis-Decaprenyl-diphosphate:isopentenyl-diphosphate | 7 Isopentenyl diphosphate + trans,trans,cis-Geranylgeranyl diphosphate -> 7 Diphosphate + Undecaprenyl diphosphate | cytosol | - | - | -
solanesyl-diphosphate:4-hydroxybenzoate nonaprenyltransferase | 4-hydroxybenzoate + all-trans-Nonaprenyl diphosphate; solanesyl diphosphate <-> Nonaprenyl-4-hydroxybenzoate + Diphosphate | cytosol | - | Photobacterium_phosphoreum_S49_bc44__testmultiplegenomes.RAST.CDS.2037 | -

Subsystem: Terpenoid backbone biosynthesis